CTP biosynthesis via de novo pathway in Anoxybacteroides amylolyticum

Class: Pyrimidine metabolism. Proteins placed by automatic annotation (unreviewed entries).

Sub-pathway: UDP from UMP (UMPK route)
Step 1 of 1: UMP kinase (EC 2.7.4.22). Genes: pyrH (GFC30_1545, A0A160F4M1)
  UMP + ATP = UDP + ADP [RHEA:24400]

Sub-pathway: CTP from UDP
Step 2 of 2: CTP synthase (glutamine hydrolyzing) (EC 6.3.4.2). Genes: pyrG (GFC30_338, A0A160F253)
  UTP + L-glutamine + ATP + H2O = CTP + L-glutamate + ADP + phosphate + 2 H(+) [RHEA:26426]
  L-glutamine + H2O = L-glutamate + NH4(+) [RHEA:15889]
  UTP + NH4(+) + ATP = CTP + ADP + phosphate + 2 H(+) [RHEA:16597]
